One subsystem of EMBL GEMs Sulfuritalea hydrogenivorans sk43H DSM 22779, a genome-scale metabolic model of Sulfuritalea hydrogenivorans sk43H DSM 22779: 125 reactions and 108 genes.
The model file names no subsystems; reactions are grouped by the subsystem or pathway that their identifiers have in BiGG, VMH, KEGG or MetaCyc, so a group may be only a fragment of its pathway.

- 4-amino-4-deoxychorismate -> 4-Aminobenzoate + H+ + Pyruvate in the cytosol. 4-aminobenzoate synthase (EC 4.1.3.38), encoded by WP_041098753.1.
- 4-Aminobenzoate + 6-hydroxymethyl-dihydropterin pyrophosphate -> Dihydropteroate + Diphosphate in the cytosol. Dihydropteroate synthase (EC 2.5.1.15), encoded by WP_041101846.1.
- ATP + Dihydropteroate + L-Glutamate -> ADP + 7,8-Dihydrofolate + H+ + Phosphate in the cytosol. Dihydrofolate synthase (EC 6.3.2.17), encoded by WP_041098015.1.
- 7,8-Dihydrofolate + H+ + NADPH <-> NADP+ + 5,6,7,8-Tetrahydrofolate in the cytosol. Dihydrofolate reductase (EC 1.5.1.3), encoded by WP_041100601.1.
- Glyceraldehyde 3-phosphate + H+ + Pyruvate -> CO2 + 1-deoxy-D-xylulose 5-phosphate in the cytosol. 1-deoxy-D-xylulose 5-phosphate synthase (EC 2.2.1.7), encoded by WP_041099896.1.
- 1-deoxy-D-xylulose 5-phosphate + H+ + NADPH -> 2-C-methyl-D-erythritol 4-phosphate + NADP+ in the cytosol. 1-deoxy-D-xylulose reductoisomerase (EC 1.1.1.267), encoded by WP_041099330.1.
- 2-C-methyl-D-erythritol 4-phosphate + CTP + H+ -> 4-(cytidine 5'-diphospho)-2-C-methyl-D-erythritol + Diphosphate in the cytosol. 2-C-methyl-D-erythritol 4-phosphate cytidylyltransferase (EC 2.7.7.60), encoded by WP_041098645.1.
- 4-(cytidine 5'-diphospho)-2-C-methyl-D-erythritol + ATP -> 2-phospho-4-(cytidine 5'-diphospho)-2-C-methyl-D-erythritol + ADP + H+ in the cytosol. 4-(cytidine 5'-diphospho)-2-C-methyl-D-erythritol kinase (EC 2.7.1.148), encoded by WP_041100796.1.
- 2-phospho-4-(cytidine 5'-diphospho)-2-C-methyl-D-erythritol -> 2-C-methyl-D-erythritol 2,4-cyclodiphosphate + CMP in the cytosol. 2-C-methyl-D-erythritol 2,4-cyclodiphosphate synthase (EC 4.6.1.12), encoded by WP_041098646.1.
- 2-C-methyl-D-erythritol 2,4-cyclodiphosphate + NADH -> 1-hydroxy-2-methyl-2-(E)-butenyl 4-diphosphate + H2O + NAD+ in the cytosol. 2C-methyl-D-erythritol 2,4 cyclodiphosphate dehydratase, encoded by WP_041097616.1.
- H+ + 1-hydroxy-2-methyl-2-(E)-butenyl 4-diphosphate + NADH -> Dimethylallyl diphosphate + H2O + NAD+ in the cytosol. 1-hydroxy-2-methyl-2-(E)-butenyl 4-diphosphate reductase (dmpp) (EC 1.17.1.2), encoded by WP_041097309.1 or WP_041102148.1.
- Dimethylallyl diphosphate + Isopentenyl diphosphate -> Geranyl diphosphate + Diphosphate in the cytosol. Dimethylallyltranstransferase (EC 2.5.1.1), encoded by WP_041099894.1.
- Geranyl diphosphate + Isopentenyl diphosphate -> Farnesyl diphosphate + Diphosphate in the cytosol. Geranyltranstransferase (EC 2.5.1.10), encoded by WP_041099595.1 or WP_041099894.1.
- Farnesyl diphosphate + H2O + Protoheme -> Heme O + Diphosphate in the cytosol. Heme O synthase (EC 2.5.1.-), encoded by WP_041100817.1 or WP_052473609.1.
- Farnesyl diphosphate + 5 Isopentenyl diphosphate -> All-trans-Octaprenyl diphosphate + 5 Diphosphate in the cytosol. Octaprenyl pyrophosphate synthase (EC 2.5.1.90), encoded by WP_041102418.1.
- 1,4-Dihydroxy-2-naphthoate + All-trans-Octaprenyl diphosphate -> 2-Demethylmenaquinone 8 + CO2 + H+ + Diphosphate in the cytosol. 1,4-dihydroxy-2-naphthoate octaprenyltransferase, encoded by WP_041099731.1.
- 2-Demethylmenaquinone 8 + S-Adenosyl-L-methionine -> S-Adenosyl-L-homocysteine + H+ + Menaquinone 8 in the cytosol. S-adenosylmethione:2-demethylmenaquinone methyltransferase, encoded by WP_041097661.1 or WP_041101229.1.
- L-Aspartate + Menaquinone 8 -> H+ + Iminoaspartate + Menaquinol 8 in the cytosol. L-aspartate oxidase, encoded by WP_041099227.1.
- Dihydroxyacetone phosphate + Iminoaspartate -> 2 H2O + Phosphate + Quinolinate in the cytosol. Quinolinate synthase (EC 2.5.1.72), encoded by WP_041096180.1.
- 2 H+ + 5-Phospho-alpha-D-ribose 1-diphosphate + Quinolinate -> CO2 + Nicotinate D-ribonucleotide + Diphosphate in the cytosol. Nicotinate-nucleotide diphosphorylase (carboxylating) (EC 2.4.2.19), encoded by WP_041098338.1.
- 4-Hydroxybenzoate + All-trans-Octaprenyl diphosphate -> 3-Octaprenyl-4-hydroxybenzoate + Diphosphate in the cytosol. Hydroxybenzoate octaprenyltransferase (EC 2.5.1.39), encoded by WP_041100550.1.
- 3-Octaprenyl-4-hydroxybenzoate + H+ -> 2-Octaprenylphenol + CO2 in the cytosol. Octaprenyl-hydroxybenzoate decarboxylase (EC 4.1.1.98), encoded by WP_041098481.1 or WP_041100546.1 or (WP_041098481.1 and WP_041100546.1).
- 2-Octaprenylphenol + 0.5 O2 -> 2-Octaprenyl-6-hydroxyphenol in the cytosol. 2-Octaprenylphenol hydroxylase, encoded by WP_041096525.1.
- Farnesyl diphosphate + 8 Isopentenyl diphosphate -> 8 Diphosphate + Undecaprenyl diphosphate in the cytosol. Undecaprenyl diphosphate synthase (EC 2.5.1, 2.5.1.31, 2.5.1.), encoded by WP_041099332.1.
- H+ + 1-hydroxy-2-methyl-2-(E)-butenyl 4-diphosphate + NADH -> H2O + Isopentenyl diphosphate + NAD+ in the cytosol. 1-hydroxy-2-methyl-2-(E)-butenyl 4-diphosphate reductase (ipdp) (EC 1.17.1.2), encoded by WP_041097309.1 or WP_041102148.1.
- 1-deoxy-D-xylulose 5-phosphate + NAD+ + O-Phospho-4-hydroxy-L-threonine -> CO2 + H+ + 2 H2O + NADH + Pyridoxine 5'-phosphate + Phosphate in the cytosol. Pyridoxine 5'-phosphate synthase, encoded by WP_041097239.1 and WP_041099205.1.
- NAD+ + Pyridoxine 5'-phosphate -> H+ + NADH + Pyridoxal 5'-phosphate in the cytosol. Pyridoxine 5'-phosphate oxidase (anaerboic, no gene assigned.
- D-Alanine + Pyridoxal 5'-phosphate -> Pyridoxamine 5'-phosphate + Pyruvate in the cytosol. D-alanine transaminase, encoded by WP_041097123.1.
- H2O + O2 + Pyridoxamine 5'-phosphate -> Hydrogen peroxide + Ammonium + Pyridoxal 5'-phosphate in the cytosol. Pyridoxamine 5'-phosphate oxidase (EC 1.4.3.5), no gene assigned.
- L-Alanine + Pyridoxal 5'-phosphate -> Pyridoxamine 5'-phosphate + Pyruvate in the cytosol. Alanine transaminase, encoded by WP_041097123.1.
- ATP + L-Cysteine + 1-deoxy-D-xylulose 5-phosphate + L-Tyrosine -> 4-Methyl-5-(2-phosphoethyl)-thiazole + L-Alanine + AMP + CO2 + H+ + H2O + Diphosphate + 4-Hydroxy-benzyl alcohol in the cytosol. Thiazole phosphate synthesis, encoded by WP_084207485.1.
- 2-Methyl-4-amino-5-hydroxymethylpyrimidine diphosphate + 4-Methyl-5-(2-phosphoethyl)-thiazole + H+ -> Diphosphate + Thiamin monophosphate in the cytosol. Thiamine-phosphate diphosphorylase (EC 2.5.1.3), encoded by WP_041100969.1 or WP_084207514.1.
- ATP + Thiamin monophosphate -> ADP + Thiamine diphosphate in the cytosol. Thiamine-phosphate kinase (EC 2.7.4.16), encoded by WP_084207485.1.
- H2O + Thiamine diphosphate -> H+ + Phosphate + Thiamin monophosphate in the cytosol. Thiamin pyrophosphatase (EC 3.6.1.15), encoded by WP_041097290.1.
- 2 H2O + Thiamine diphosphate -> H+ + 2 Phosphate + Thiamin in the cytosol. Acidphosphatase (EC 3.1.3.2), no gene assigned.
- ATP + Dehydroglycine + 1-deoxy-D-xylulose 5-phosphate + H+ + IscS with bound sulfur + NADPH -> 4-Methyl-5-(2-phosphoethyl)-thiazole + AMP + CO2 + 2 H2O + IscS sulfur acceptor protein + NADP+ + Diphosphate in the cytosol. Thiazole phosphate synthesis, encoded by WP_041096546.1 and WP_041097131.1 and WP_041098376.1 and WP_084207514.1.
- L-Cysteine + IscS sulfur acceptor protein -> L-Alanine + IscS with bound sulfur in the cytosol. ISC Cysteine desulfuration, encoded by WP_041098376.1 or WP_041098377.1.
- [2Fe-1S] desulfurated iron-sulfur cluster + IscS with bound sulfur + IscU scaffold protein -> 4 H+ + IscS sulfur acceptor protein + IscU with bound [2Fe-2S] cluster in the cytosol. ISC [2Fe-2S] regeneration, encoded by WP_041098377.1 and WP_041098378.1.
- FADH2 + 2 Fe2+ + 2 IscS with bound sulfur + IscU with bound [2Fe-2S] cluster -> FAD + 6 H+ + 2 IscS sulfur acceptor protein + IscU with two bound [2Fe-2S] clusters in the cytosol. ISC [2Fe-2S] Synthesis II, encoded by WP_041096949.1 and WP_041098377.1 and WP_041098378.1.
- FADH2 + 2 H+ + IscU with two bound [2Fe-2S] clusters -> FAD + IscU with bound [4Fe-4S] cluster in the cytosol. ISC [4Fe-4S] Reduction, encoded by WP_041098378.1.
- 4 H+ + IscU with bound [4Fe-4S] cluster -> [4Fe-4S] iron-sulfur cluster + IscU scaffold protein in the cytosol. ISC [4Fe-4S] Transfer, encoded by WP_041098378.1 and WP_084207303.1.
- [4Fe-4S] iron-sulfur cluster + 2 S-Adenosyl-L-methionine + H+ + NAD+ + Octanoate (protein bound) -> [2Fe-2S] iron-sulfur cluster + 2 5'-Deoxyadenosine + 2 Fe2+ + Lipoate (protein bound) + 2 L-Methionine + NADH in the cytosol. Lipoate synthase, encoded by WP_041096442.1.
- [2Fe-2S] iron-sulfur cluster + S-Adenosyl-L-methionine + Dethiobiotin -> [2Fe-1S] desulfurated iron-sulfur cluster + Biotin + 5'-Deoxyadenosine + H+ + L-Methionine in the cytosol. Biotin synthase, encoded by WP_041097172.1.
- Dethiobiotin + 2 Sulfur <-> Biotin + Hydrogen sulfide in the cytosol. Biotin synthase (EC 2.8.1.6), no gene assigned.
- 5'-Deoxyadenosine + H2O -> 5'-deoxyribose + Adenine in the cytosol. 5'-deoxyadenosine nuclosidase, no gene assigned.
- Fe2+ + Protoporphyrin -> 2 H+ + Protoheme in the cytosol. Ferrochelatase (EC 4.99.1.1), encoded by WP_041098055.1.
- Fe2+ + Sirohydrochlorin -> 3 H+ + Siroheme in the cytosol. Sirohydrochlorin ferrochelatase (EC 4.99.1.4), encoded by WP_041098196.1.
- 4 H+ + IscU with bound [2Fe-2S] cluster -> [2Fe-2S] iron-sulfur cluster + IscU scaffold protein in the cytosol. ISC [2Fe-2S] Transfer, encoded by WP_041098378.1 and WP_084207303.1.
- IscS with bound sulfur + MoaD Protein with bound AMP + NADH -> AMP + IscS sulfur acceptor protein + MoaD Protein with thiocarboxylate + NAD+ in the cytosol. MoaD sulfuration (nadh, assumed), encoded by WP_041098377.1 and WP_041099629.1.
- Cyclic pyranopterin monophosphate + Cu2+ + 2 MoaD Protein with thiocarboxylate -> 5 H+ + 2 MoaD Protein with carboxylate + Molybdopterin in the cytosol. Molybdopterin synthase, encoded by WP_041099627.1 and WP_041099629.1.
- ATP + H+ + MoaD Protein with carboxylate -> MoaD Protein with bound AMP + Diphosphate in the cytosol. Molybdopterin synthase sulfurylase, encoded by WP_041097131.1 or WP_084207201.1.
- ATP + H+ + Molybdopterin -> Adenylated molybdopterin + Diphosphate in the cytosol. Molybdopterin adenylyltransferase (EC 2.7.7.75), encoded by WP_041100575.1.
- Molybdenum cofactor + Adenylated molybdopterin -> AMP + Bis-molybdenum cofactor + Cu2+ in the cytosol. Bis-molybdenum cofactor synthase, encoded by WP_052473542.1.
- Bis-molybdenum cofactor + GTP + H+ -> Bis-molybdopterin mono-guanine dinucleotide + Diphosphate in the cytosol. Bis-molybdopterin guanine dinucleotide synthase (single GDP), encoded by WP_041099633.1 or WP_052473015.1 or (WP_041099633.1 and WP_052473015.1).
- Bis-molybdopterin mono-guanine dinucleotide + GTP + H+ -> Bis-molybdopterin guanine dinucleotide + Diphosphate in the cytosol. Bis-molybdopterin guanine dinucleotide synthase, encoded by WP_041099633.1 or WP_052473015.1 or (WP_041099633.1 and WP_052473015.1).
- 2 H+ + Molybdate + Adenylated molybdopterin -> AMP + Cu2+ + H2O + Molybdenum cofactor in the cytosol. Molybdenum cofactor synthase, encoded by WP_052473542.1.
- 2-Demethylmenaquinol 8 + S-Adenosyl-L-methionine -> S-Adenosyl-L-homocysteine + H+ + Menaquinol 8 in the cytosol. S-adenosylmethione:2-demthylmenaquinole methyltransferase (menaquinone 8) (EC 2.1.1.163), encoded by WP_041096734.1 or WP_041101229.1.
- 5-amino-1-(5-phospho-D-ribosyl)imidazole + H2O -> 4-Amino-2-methyl-5-phosphomethylpyrimidine + 2 Formate + 4 H+ in the cytosol. 4-amino-2-methyl-5-phosphomethylpyrimidine synthetase, encoded by WP_041100944.1.
- 4-Amino-2-methyl-5-phosphomethylpyrimidine + ATP -> 2-Methyl-4-amino-5-hydroxymethylpyrimidine diphosphate + ADP in the cytosol. Phosphomethylpyrimidine kinase (EC 2.7.4.7), encoded by WP_041100969.1 or WP_041100970.1.
- 2-Methyl-4-amino-5-hydroxymethylpyrimidine diphosphate + H2O -> 4-Amino-2-methyl-5-phosphomethylpyrimidine + H+ + Phosphate in the cytosol. 2-Methyl-4-amino-5-hydroxymethylpyrimidine diphosphatase, encoded by WP_041097290.1.
- 5-amino-1-(5-phospho-D-ribosyl)imidazole + H2O + NAD+ -> 4-Amino-2-methyl-5-phosphomethylpyrimidine + 2 Formate + 3 H+ + NADH in the cytosol. 4-amino-2-methyl-5-phosphomethylpyrimidine synthetase, encoded by WP_041100944.1.
- L-Aspartate + H+ -> Beta-Alanine + CO2 in the cytosol. Aspartate 1-decarboxylase (EC 4.1.1.15), encoded by WP_041099997.1.
- Beta-Alanine + ATP + (R)-Pantoate -> AMP + H+ + (R)-Pantothenate + Diphosphate in the cytosol. Pantothenate synthase (EC 6.3.2.1), encoded by WP_041099999.1.
- ATP + (R)-Pantothenate -> D-4'-Phosphopantothenate + ADP + H+ in the cytosol. Pantothenate kinase (EC 2.7.1.33), encoded by WP_041096165.1.
- D-4'-Phosphopantothenate + CTP + L-Cysteine -> N-((R)-4-Phosphopantothenoyl)-L-cysteine + CMP + H+ + Diphosphate in the cytosol. Phosphopantothenate-cysteine ligase (EC 6.3.2.5), encoded by WP_041097643.1.
- N-((R)-4-Phosphopantothenoyl)-L-cysteine + H+ -> CO2 + Pantetheine 4'-phosphate in the cytosol. Phosphopantothenoylcysteine decarboxylase (EC 4.1.1.36), encoded by WP_041097643.1.
- ATP + H+ + Pantetheine 4'-phosphate -> Dephospho-CoA + Diphosphate in the cytosol. Pantetheine-phosphate adenylyltransferase (EC 2.7.7.3), encoded by WP_041100801.1.
- ATP + Dephospho-CoA -> ADP + CoA + H+ in the cytosol. Dephospho-CoA kinase (EC 2.7.1.24), encoded by WP_041096140.1.
- L-Aspartate + Ubiquinone-8 -> H+ + Iminoaspartate + Ubiquinol-8 in the cytosol. L-aspartate oxidase, encoded by WP_041099227.1.
- L-Aspartate + Fumarate -> H+ + Iminoaspartate + Succinate in the cytosol. L-aspartate oxidase (EC 1.5.99), encoded by WP_041099227.1.
- L-Aspartate + O2 -> H+ + Hydrogen peroxide + Iminoaspartate in the cytosol. L-aspartate oxidase (EC 1.4.3.16), encoded by WP_041099227.1.
- L-Cysteine + Dethiobiotin -> L-Alanine + Biotin + 2 H+ in the cytosol. Biotin synthase (ala-L producing), encoded by WP_041097172.1.
- S-Adenosyl-L-methionine + Dethiobiotin + Sulfur -> Biotin + 5'-Deoxyadenosine + H+ + L-Methionine in the cytosol. Biotin synthase (EC 2.8.1.6), encoded by WP_041097172.1.
- GTP + H2O -> Cyclic pyranopterin monophosphate + Diphosphate in the cytosol. Cyclic pyranopterin monophosphate synthase (EC 4.1.99.18), no gene assigned.
- D-Ribulose 5-phosphate -> 3,4-dihydroxy-2-butanone 4-phosphate + Formate + H+ in the cytosol. 3,4-Dihydroxy-2-butanone-4-phosphate synthase (EC 4.1.99.12), encoded by WP_041101014.1.
- 4-(1-D-Ribitylamino)-5-aminouracil + 3,4-dihydroxy-2-butanone 4-phosphate -> 6,7-Dimethyl-8-(1-D-ribityl)lumazine + 2 H2O + Phosphate in the cytosol. Riboflavin synthase (EC 2.5.1.78), encoded by WP_084207484.1 or (WP_041101012.1 and WP_084207484.1).
- 2 6,7-Dimethyl-8-(1-D-ribityl)lumazine -> 4-(1-D-Ribitylamino)-5-aminouracil + Riboflavin in the cytosol. Riboflavin synthase (EC 2.5.1.9), encoded by WP_041101012.1 or WP_084207484.1 or (WP_041101012.1 and WP_084207484.1).
- ATP + Riboflavin -> ADP + FMN + H+ in the cytosol. Riboflavin kinase (EC 2.7.1.26), encoded by WP_041097301.1.
- ATP + FMN + H+ -> FAD + Diphosphate in the cytosol. FMN adenylyltransferase (EC 2.7.7.2), encoded by WP_041097301.1.
- FMN + H+ + NADH -> Reduced FMN + NAD+ in the cytosol. FMN reductase (EC 1.5.1.42), encoded by WP_041100978.1.
- H+ + O-Succinylbenzoyl-CoA -> 1,4-dihydroxy-2-napthoyl-CoA + H2O in the cytosol. 1,4-dihydroxy-2-napthoyl-CoA synthase, no gene assigned.
- 1,4-dihydroxy-2-napthoyl-CoA + H2O -> CoA + 1,4-Dihydroxy-2-naphthoate + H+ in the cytosol. 1,4-dihydroxy-2-napthoyl-CoA thioesterase, encoded by WP_041100775.1.
- D-Erythrose 4-phosphate + H2O + NAD+ <-> 4-Phospho-D-erythronate + 2 H+ + NADH in the cytosol. Erythrose 4-phosphate dehydrogenase (EC 1.2.1.72), encoded by WP_041097215.1.
- 4-Phospho-D-erythronate + NAD+ <-> H+ + NADH + 2-Oxo-3-hydroxy-4-phosphobutanoate in the cytosol. Erythronate 4-phosphate (4per) dehydrogenase (EC 1.1.1.290), encoded by WP_041100879.1.
- L-Glutamate + 2-Oxo-3-hydroxy-4-phosphobutanoate <-> 2-Oxoglutarate + O-Phospho-4-hydroxy-L-threonine in the cytosol. O-Phospho-4-hydroxy-L-threonine:2-oxoglutarate aminotransferase (EC 2.6.1.52), encoded by WP_041102150.1.
- ATP + GDP -> AMP + H+ + Guanosine 3',5'-bis(diphosphate) in the cytosol. GDP diphosphokinase (EC 2.7.6.5), encoded by WP_041099396.1 or WP_052473794.1.
- H2O + Guanosine 3',5'-bis(diphosphate) -> GDP + Diphosphate in the cytosol. Guanosine-3',5'-bis(diphosphate) 3'-diphosphatase (EC 3.1.7.2), encoded by WP_052473794.1.
- ATP + L-Cysteine + L-Glutamate -> ADP + Gamma-L-Glutamyl-L-cysteine + H+ + Phosphate in the cytosol. Gamma-glutamylcysteine synthetase (EC 6.3.2.2), no gene assigned.
- ATP + Gamma-L-Glutamyl-L-cysteine + Glycine -> ADP + Reduced glutathione + H+ + Phosphate in the cytosol. Glutathione synthetase (EC 6.3.2.3), encoded by WP_041101085.1.
- Oxidized glutathione + H+ + NADPH <-> 2 Reduced glutathione + NADP+ in the cytosol. Glutathione oxidoreductase (EC 1.8.1.7), no gene assigned.
- GTP + H2O -> 2-Amino-4-hydroxy-6-(erythro-1,2,3-trihydroxypropyl)dihydropteridine triphosphate + Formate + H+ in the cytosol. GTP cyclohydrolase I (EC 3.5.4.16), encoded by WP_041098594.1 or WP_041099899.1.
- 2-Amino-4-hydroxy-6-(erythro-1,2,3-trihydroxypropyl)dihydropteridine triphosphate + H2O -> Dihydroneopterin monophosphate + H+ + Diphosphate in the cytosol. Dihydroneopterin triphosphate pyrophosphatase (EC 3.6.1.67), encoded by WP_041096599.1 or WP_041096622.1 or WP_041098923.1 or WP_084207246.1 or WP_084207514.1.
- Dihydroneopterin monophosphate + H2O -> Dihydroneopterin + Phosphate in the cytosol. Dihydroneopterin monophosphate dephosphorylase (EC 3.6.1.-), encoded by WP_041096622.1 or WP_041098923.1 or WP_084207246.1.
- Dihydroneopterin <-> 6-hydroxymethyl dihydropterin + Glycolaldehyde in the cytosol. Dihydroneopterin aldolase reversible (EC 4.1.2.25), encoded by WP_041100714.1.
- 6-hydroxymethyl dihydropterin + ATP -> 6-hydroxymethyl-dihydropterin pyrophosphate + AMP + H+ in the cytosol. 6-hydroxymethyl-dihydropterin pyrophosphokinase (EC 2.7.6.3), encoded by WP_041100005.1.
- GTP + 3 H2O -> 2,5-Diamino-6-(ribosylamino)-4-(3H)-pyrimidinone 5'-phosphate + Formate + 2 H+ + Diphosphate in the cytosol. GTP cyclohydrolase II (25drapp) (EC 3.5.4.25), encoded by WP_041101014.1.
- 2,5-Diamino-6-(ribosylamino)-4-(3H)-pyrimidinone 5'-phosphate + H+ + H2O -> 5-Amino-6-(5'-phosphoribosylamino)uracil + Ammonium in the cytosol. Diaminohydroxyphosphoribosylaminopryrimidine deaminase (25drapp) (EC 3.5.4.26), encoded by WP_041097127.1.
- 5-Amino-6-(5'-phosphoribosylamino)uracil + H+ + NADPH -> 5-Amino-6-(5'-phosphoribitylamino)uracil + NADP+ in the cytosol. 5-amino-6-(5-phosphoribosylamino)uracil reductase (EC 1.1.1.193), encoded by WP_041097127.1.
- 5-Amino-6-(5'-phosphoribitylamino)uracil + H2O -> 4-(1-D-Ribitylamino)-5-aminouracil + Phosphate in the cytosol. Pyrimidine phosphatase (EC 3.1.3.-), encoded by WP_041097671.1.
- ATP + GTP -> AMP + Guanosine 3'-diphosphate 5'-triphosphate + H+ in the cytosol. GTP diphosphokinase (EC 2.7.6.5), encoded by WP_041098355.1 or WP_041099396.1.
- Guanosine 3'-diphosphate 5'-triphosphate + H2O -> GTP + Diphosphate in the cytosol. Guanosine 3'-diphosphate 5'-triphosphate 3'-diphosphatase (EC 3.1.7.2), encoded by WP_052473794.1.
- Guanosine 3'-diphosphate 5'-triphosphate + H2O -> H+ + Phosphate + Guanosine 3',5'-bis(diphosphate) in the cytosol. Guanosine-5'-triphosphate,3'-diphosphate diphosphatase (EC 3.6.1.40), encoded by WP_041098555.1.
- 4-Methyl-5-(2-hydroxyethyl)-thiazole + ATP -> 4-Methyl-5-(2-phosphoethyl)-thiazole + ADP + H+ in the cytosol. Hydroxyethylthiazole kinase (EC 2.7.1.50), no gene assigned.
- 4-Amino-5-hydroxymethyl-2-methylpyrimidine + ATP -> 4-Amino-2-methyl-5-phosphomethylpyrimidine + ADP + H+ in the cytosol. Hydroxymethylpyrimidine kinase (ATP) (EC 2.7.1.49), encoded by WP_041100969.1 or WP_041100970.1.
- H+ + Octanoyl-ACP (n-C8:0ACP) -> Acyl carrier protein + Octanoate (protein bound) in the cytosol. Lipoyl(octanoyl) transferase, encoded by WP_041096440.1.
- 3-Methyl-2-oxobutanoate + H2O + 5,10-Methylenetetrahydrofolate -> 2-Dehydropantoate + 5,6,7,8-Tetrahydrofolate in the cytosol. 3-methyl-2-oxobutanoate hydroxymethyltransferase (EC 2.1.2.11), encoded by WP_041100001.1.
- 2-Dehydropantoate + H+ + NADPH -> NADP+ + (R)-Pantoate in the cytosol. 2-dehydropantoate 2-reductase (EC 1.1.1.169), encoded by WP_052473541.1.
- H2O + NAD+ -> AMP + 2 H+ + NMN in the cytosol. NAD diphosphatase (EC 3.6.1.9), encoded by WP_041098598.1.
- ATP + H+ + NMN -> NAD+ + Diphosphate in the cytosol. Nicotinamide-nucleotide adenylyltransferase (EC 2.7.7.18), no gene assigned.
- ATP + NAD+ -> ADP + H+ + NADP+ in the cytosol. NAD kinase (EC 2.7.1.23), encoded by WP_041098059.1.
- ATP + Deamino-NAD+ + Ammonium -> AMP + H+ + NAD+ + Diphosphate in the cytosol. NAD synthase (nh3) (EC 6.3.1.5), encoded by WP_041097370.1 or WP_041099148.1.
- ATP + N Ribosylnicotinamide C11H15N2O5 -> ADP + H+ + NMN in the cytosol. Ribosylnicotinamide kinase (EC 2.7.1.22), no gene assigned.
- S-Adenosyl-L-methionine + NADPH + L-Tyrosine -> P-Cresol + 5'-Deoxyadenosine + Dehydroglycine + H+ + L-Methionine + NADP+ in the cytosol. Tyrosine lyase (EC 4.1.99.19), encoded by WP_041096548.1.
- Coproporphyrinogen III + 2 H+ + O2 -> 2 CO2 + 2 H2O + Protoporphyrinogen IX in the cytosol. Coproporphyrinogen oxidase (O2 required) (EC 1.3.3.3), encoded by WP_041100355.1.
- 1.5 O2 + Protoporphyrinogen IX -> 3 H2O + Protoporphyrin in the cytosol. Protoporphyrinogen oxidase (aerobic) (EC 1.3.3.4), encoded by WP_041096483.1 or WP_041096583.1.
- 2 S-Adenosyl-L-methionine + Coproporphyrinogen III -> 2 CO2 + 2 5'-Deoxyadenosine + 2 L-Methionine + Protoporphyrinogen IX in the cytosol. Oxygen Independent coproporphyrinogen-III oxidase (EC 1.3.99.22), encoded by WP_041097345.1 or WP_084207209.1.
- L-Glutamate 1-semialdehyde <-> 5-Amino-4-oxopentanoate in the cytosol. Glutamate-1-semialdehyde aminotransferase (EC 5.4.3.8), encoded by WP_041100966.1.
- 2 5-Amino-4-oxopentanoate -> H+ + 2 H2O + Porphobilinogen in the cytosol. Porphobilinogen synthase (EC 4.2.1.24), encoded by WP_041096591.1.
- H2O + 4 Porphobilinogen -> Hydroxymethylbilane + 4 Ammonium in the cytosol. Hydroxymethylbilane synthase (EC 4.3.1.8), encoded by WP_041100363.1.
- Hydroxymethylbilane -> H2O + Uroporphyrinogen III in the cytosol. Uroporphyrinogen-III synthase (EC 4.2.1.75), encoded by WP_041100361.1.
- 2 S-Adenosyl-L-methionine + Uroporphyrinogen III -> 2 S-Adenosyl-L-homocysteine + Dihydrosirohydrochlorin + H+ in the cytosol. Uroporphyrinogen methyltransferase (EC 2.1.1.107), encoded by WP_041098196.1 or WP_041100359.1.
- Dihydrosirohydrochlorin + NAD+ -> H+ + NADH + Sirohydrochlorin in the cytosol. Sirohydrochlorin dehydrogenase (NAD) (EC 1.3.1.76), encoded by WP_041098196.1.
- 4 H+ + Uroporphyrinogen III -> 4 CO2 + Coproporphyrinogen III in the cytosol. Uroporphyrinogen decarboxylase (uroporphyrinogen III) (EC 4.1.1.37), encoded by WP_041096291.1.
- L-Glutamyl-tRNA(Glu) + H+ + NADPH -> L-Glutamate 1-semialdehyde + NADP+ + TRNA (Glu) in the cytosol. Glutamyl-tRNA reductase (EC 1.2.1.70), encoded by WP_041096577.1.
- ATP + L-Glutamate + TRNA (Glu) -> AMP + L-Glutamyl-tRNA(Glu) + Diphosphate in the cytosol. Glutamyl-tRNA synthetase (EC 6.1.1.24), encoded by WP_041099473.1 or WP_041100790.1.

Genes: WP_041097290.1, WP_041098753.1, WP_041097123.1, WP_041096734.1, WP_041101229.1, WP_041097661.1, WP_041100944.1, WP_041097127.1, WP_041099997.1, WP_041099227.1, WP_052473542.1, WP_041099633.1, WP_052473015.1, WP_041097172.1, WP_041100796.1, WP_041100355.1, WP_041097345.1, WP_084207209.1, WP_041101014.1, WP_041100601.1, WP_041098015.1, WP_041099731.1, WP_041100775.1, WP_041100714.1, WP_041101846.1, WP_041099894.1, WP_041097309.1, WP_041102148.1, WP_041096622.1, WP_041098923.1, WP_084207246.1, WP_041096599.1, WP_084207514.1, WP_041096140.1, WP_052473541.1, WP_041099330.1, WP_041099896.1, WP_041097215.1, WP_041098055.1, WP_041097301.1, WP_041100978.1, WP_041100966.1, WP_041099396.1, WP_052473794.1, WP_041096577.1, WP_041099473.1, WP_041100790.1, WP_041099595.1, WP_041101085.1, WP_041098594.1, WP_041099899.1, WP_041098555.1, WP_041098355.1, WP_041100550.1, WP_041100817.1, WP_052473609.1, WP_041100363.1, WP_041100969.1, WP_041100970.1, WP_041100005.1, WP_041098377.1, WP_041098378.1, WP_041096949.1, WP_084207303.1, WP_041098376.1, WP_041096440.1, WP_041096442.1, WP_041097616.1, WP_041098646.1, WP_041098645.1, WP_041099629.1, WP_041100001.1, WP_041100575.1, WP_041099627.1, WP_041097131.1, WP_084207201.1, WP_041098598.1, WP_041098059.1, WP_041097370.1, WP_041099148.1, WP_041098338.1, WP_041102418.1, WP_041102150.1, WP_041098481.1, WP_041100546.1, WP_041096525.1, WP_041099999.1, WP_041097239.1, WP_041099205.1, WP_041100879.1, WP_041097671.1, WP_041096165.1, WP_041096591.1, WP_041097643.1, WP_041096483.1, WP_041096583.1, WP_041100801.1, WP_041096180.1, WP_084207484.1, WP_041101012.1, WP_041098196.1, WP_084207485.1, WP_041096546.1, WP_041096548.1, WP_041099332.1, WP_041100359.1, WP_041100361.1, WP_041096291.1

Subsystem: Cofactor and Prosthetic Group Biosynthesis